Glycine cleavage in Desulfocurvibacter africanus sub africanus Walvis Bay

Genome GCF_000212675.2 (Thermodesulfobacteriota); 5 of 5 orthologous groups present.

- GcvP1, Glycine cleavage system protein P (pyridoxal-binding), N-terminal domain (COG0403; EC 1.4.4.2): DESAF_RS18835 (WP_014261634.1, 443 aa)
  N(6)-[(R)-lipoyl]-L-lysyl-[glycine-cleavage complex H protein] + glycine + H(+) = N(6)-[(R)-S(8)-aminomethyldihydrolipoyl]-L-lysyl-[glycine-cleavage complex H protein] + CO2
- GcvP2, Glycine cleavage system protein P (pyridoxal-binding), C-terminal domain (COG1003; EC 1.4.4.2): DESAF_RS18840 (WP_014261635.1, 483 aa)
  N(6)-[(R)-lipoyl]-L-lysyl-[glycine-cleavage complex H protein] + glycine + H(+) = N(6)-[(R)-S(8)-aminomethyldihydrolipoyl]-L-lysyl-[glycine-cleavage complex H protein] + CO2
- GcvT, Glycine cleavage system protein T (aminomethyltransferase) (COG0404; EC 2.1.2.10): DESAF_RS15480 (WP_014261034.1, 361 aa)
  N(6)-[(R)-S(8)-aminomethyldihydrolipoyl]-L-lysyl-[protein] + (6S)-5,6,7,8-tetrahydrofolate = N(6)-[(R)-dihydrolipoyl]-L-lysyl-[protein] + (6R)-5,10-methylene-5,6,7,8-tetrahydrofolate + NH4(+)
- GcvH, Glycine cleavage system protein H (lipoate-binding) (COG0509): DESAF_RS18830 (WP_005984373.1, 124 aa)
- Lpd, Dihydrolipoyl dehydrogenase (COG1249; EC 1.8.1.4): DESAF_RS00425 (WP_014258324.1, 488 aa), DESAF_RS03770 (WP_014258940.1, 448 aa), DESAF_RS18845 (WP_014261636.1, 452 aa)
  N(6)-[(R)-dihydrolipoyl]-L-lysyl-[protein] + NAD(+) = N(6)-[(R)-lipoyl]-L-lysyl-[protein] + NADH + H(+)
